Organism: Cyanidioschyzon merolae
Source: MapMan bin assignment (Mercator4 X4, Ensembl Plants 39)

Alpha subunit (1):
- CYME_CMH132C (succinyl-CoA synthetase alpha chain)

Beta subunit (1):
CYME_CMT209C

MapMan bin: Cellular respiration > tricarboxylic acid cycle > succinyl-CoA ligase dimer
Identifier: 2.3.5
Parent bin: Cellular respiration > tricarboxylic acid cycle
Child terms with annotated genes: Cellular respiration > tricarboxylic acid cycle > succinyl-CoA ligase dimer > alpha subunit (1); Cellular respiration > tricarboxylic acid cycle > succinyl-CoA ligase dimer > beta subunit (1)
